A KEGG organism pathway
Organism: Klebsiella planticola (Prokaryotes > Bacteria > Enterobacteria > Klebsiella)
Genes are placed on KEGG's reference pathway by orthology. The organism may not use every step.

[Reaction sequence 1]
Step 1: D-Glyceraldehyde 3-phosphate + Pyruvate <=> 1-Deoxy-D-xylulose 5-phosphate. Pyruvate + D-Glyceraldehyde 3-phosphate <=> 1-Deoxy-D-xylulose 5-phosphate + CO2 (R05636, EC 2.2.1.7). Catalysed by 1-deoxy-D-xylulose-5-phosphate synthase: B1209_21310.
Step 2: 1-Deoxy-D-xylulose 5-phosphate => 2-C-Methyl-D-erythritol 4-phosphate. 2-C-Methyl-D-erythritol 4-phosphate + NADP+ <=> 1-Deoxy-D-xylulose 5-phosphate + NADPH + H+ (R05688, EC 1.1.1.267). Catalysed by 1-deoxy-D-xylulose-5-phosphate reductoisomerase: B1209_22205.
Step 3: 2-C-Methyl-D-erythritol 4-phosphate => 4-(Cytidine 5'-diphospho)-2-C-methyl-D-erythritol. 2-C-Methyl-D-erythritol 4-phosphate + CTP <=> 4-(Cytidine 5'-diphospho)-2-C-methyl-D-erythritol + Diphosphate (R05633, EC 2.7.7.60). Catalysed by 2-C-methyl-D-erythritol 4-phosphate cytidylyltransferase: B1209_05105.
Step 4: 4-(Cytidine 5'-diphospho)-2-C-methyl-D-erythritol => 2-Phospho-4-(cytidine 5'-diphospho)-2-C-methyl-D-erythritol. 4-(Cytidine 5'-diphospho)-2-C-methyl-D-erythritol + ATP <=> 2-Phospho-4-(cytidine 5'-diphospho)-2-C-methyl-D-erythritol + ADP (R05634, EC 2.7.1.148). Catalysed by 4-diphosphocytidyl-2-C-methyl-D-erythritol kinase: B1209_10390.
Step 5: 2-Phospho-4-(cytidine 5'-diphospho)-2-C-methyl-D-erythritol => 2-C-Methyl-D-erythritol 2,4-cyclodiphosphate. 2-Phospho-4-(cytidine 5'-diphospho)-2-C-methyl-D-erythritol <=> 2-C-Methyl-D-erythritol 2,4-cyclodiphosphate + CMP (R05637, EC 4.6.1.12). Catalysed by 2-C-methyl-D-erythritol 2,4-cyclodiphosphate synthase: B1209_05110.
Step 6: 2-C-Methyl-D-erythritol 2,4-cyclodiphosphate => 1-Hydroxy-2-methyl-2-butenyl 4-diphosphate. 2-C-Methyl-D-erythritol 2,4-cyclodiphosphate + 2 Reduced ferredoxin <=> 1-Hydroxy-2-methyl-2-butenyl 4-diphosphate + H2O + 2 Oxidized ferredoxin (R08689, EC 1.17.7.1). Catalysed by (E)-4-hydroxy-3-methylbut-2-enyl-diphosphate synthase: B1209_06345. Alternatively: 1-Hydroxy-2-methyl-2-butenyl 4-diphosphate + H2O + Oxidized flavodoxin <=> 2-C-Methyl-D-erythritol 2,4-cyclodiphosphate + Reduced flavodoxin (R10859, EC 1.17.7.3). Catalysed by (E)-4-hydroxy-3-methylbut-2-enyl-diphosphate synthase: B1209_06345.
Step 7: 1-Hydroxy-2-methyl-2-butenyl 4-diphosphate => Isopentenyl diphosphate. 1-Hydroxy-2-methyl-2-butenyl 4-diphosphate + 2 Reduced ferredoxin + 2 H+ <=> Isopentenyl diphosphate + 2 Oxidized ferredoxin + H2O (R05884, EC 1.17.7.4). Catalysed by 4-hydroxy-3-methylbut-2-en-1-yl diphosphate reductase: B1209_23070.
Step 8: Isopentenyl diphosphate <=> Dimethylallyl diphosphate (R01123, EC 5.3.3.2). Catalysed by isopentenyl-diphosphate Delta-isomerase: B1209_04170, B1209_13325.

[Reaction sequence 2 (genes listed for only part of it)]
Step 1: Dimethylallyl diphosphate + Isopentenyl diphosphate => Geranyl diphosphate. Dimethylallyl diphosphate + Isopentenyl diphosphate <=> Diphosphate + Geranyl diphosphate (R01658, EC 2.5.1.1). Catalysed by farnesyl diphosphate synthase: B1209_21305.
Step 2: Geranyl diphosphate + Isopentenyl diphosphate => trans,trans-Farnesyl diphosphate. Geranyl diphosphate + Isopentenyl diphosphate <=> Diphosphate + trans,trans-Farnesyl diphosphate (R02003, EC 2.5.1.10). Catalysed by farnesyl diphosphate synthase: B1209_21305.
Step 3: trans,trans-Farnesyl diphosphate + Isopentenyl diphosphate => Geranylgeranyl diphosphate. Reaction R02061. No gene is listed for this step.

[Further reactions]
  Acetyl-CoA <=> Acetoacetyl-CoA. 2 Acetyl-CoA <=> CoA + Acetoacetyl-CoA (R00238, EC 2.3.1.9). Catalysed by acetyl-CoA C-acetyltransferase: B1209_04565, B1209_11280.
  trans-Anhydromevalonate 5-phosphate => Isopentenyl phosphate. trans-Anhydromevalonate 5-phosphate <=> Isopentenyl phosphate + CO2 (R12895, EC 4.1.1.126). Catalysed by flavin prenyltransferase: B1209_07145.
  1-Hydroxy-2-methyl-2-butenyl 4-diphosphate => Dimethylallyl diphosphate. Dimethylallyl diphosphate + 2 Oxidized ferredoxin + H2O <=> 1-Hydroxy-2-methyl-2-butenyl 4-diphosphate + 2 Reduced ferredoxin + 2 H+ (R08210, EC 1.17.7.4). Catalysed by 4-hydroxy-3-methylbut-2-en-1-yl diphosphate reductase: B1209_23070.
  trans,trans-Farnesyl diphosphate => di-trans,poly-cis-Undecaprenyl diphosphate. trans,trans-Farnesyl diphosphate + 8 Isopentenyl diphosphate <=> di-trans,poly-cis-Undecaprenyl diphosphate + 8 Diphosphate (R06447, EC 2.5.1.31). Catalysed by undecaprenyl diphosphate synthase: B1209_22195.
  trans,trans-Farnesyl diphosphate => all-trans-Octaprenyl diphosphate. trans,trans-Farnesyl diphosphate + 5 Isopentenyl diphosphate <=> all-trans-Octaprenyl diphosphate + 5 Diphosphate (R09248, EC 2.5.1.90). Catalysed by octaprenyl-diphosphate synthase: B1209_02670.

[Compounds on the reference map, across all species]
Pyruvate; Acetyl-CoA; D-Glyceraldehyde 3-phosphate; Isopentenyl diphosphate; Dimethylallyl diphosphate; Acetoacetyl-CoA; Geranyl diphosphate; Geranylgeranyl diphosphate; (S)-3-Hydroxy-3-methylglutaryl-CoA; (R)-Mevalonate; trans,trans-Farnesyl diphosphate; (R)-5-Phosphomevalonate; (2E,6E)-Farnesol; (R)-5-Diphosphomevalonate; all-trans-Hexaprenyl diphosphate; cis-1,4-Polyisoprene; 2-trans,6-trans-Farnesal; all-trans-Nonaprenyl diphosphate; all-trans-Octaprenyl diphosphate; all-trans-Heptaprenyl diphosphate; Protein C-terminal S-farnesyl-L-cysteine; di-trans,poly-cis-Undecaprenyl diphosphate; Protein C-terminal S-farnesyl-L-cysteine methyl ester; Phytyl diphosphate; ditrans,polycis-Polyprenyl diphosphate; Polyprenol; 2-C-Methyl-D-erythritol 4-phosphate; 4-(Cytidine 5'-diphospho)-2-C-methyl-D-erythritol; 2-Phospho-4-(cytidine 5'-diphospho)-2-C-methyl-D-erythritol; 1-Deoxy-D-xylulose 5-phosphate; 2-C-Methyl-D-erythritol 2,4-cyclodiphosphate; 1-Hydroxy-2-methyl-2-butenyl 4-diphosphate; Isoprene; 2-cis,6-trans-Farnesyl diphosphate; all-trans-Decaprenyl diphosphate; trans,octacis-Decaprenyl diphosphate; Farnesylcysteine; 2-cis,6-cis-Farnesyl diphosphate; tritrans,heptacis-Undecaprenyl diphosphate; trans,polycis-Polyprenyl diphosphate; S-Farnesyl protein; trans,trans-Farnesyl phosphate; Isopentenyl phosphate; (R)-Mevalonate 3-phosphate; (R)-Mevalonate 3,5-bisphosphate; trans-Anhydromevalonate 5-phosphate

This pathway is Terpenoid backbone biosynthesis - Klebsiella planticola.
KEGG pathway rpln00900
Class: Metabolism > Metabolism of terpenoids and polyketides

Terpenoids, also known as isoprenoids, are a large class of natural products consisting of isoprene (C5) units. There are two biosynthetic pathways, the mevalonate pathway and the non-mevalonate pathway or the MEP/DOXP pathway, for the terpenoid building blocks: isopentenyl diphosphate (IPP) and dimethylallyl diphosphate (DMAPP). The action of prenyltransferases then generates higher-order building blocks: geranyl diphosphate (GPP), farsenyl diphosphate (FPP), and geranylgeranyl diphosphate (GGPP), which are the precursors of monoterpenoids (C10), sesquiterpenoids (C15), and diterpenoids (C20), respectively. Condensation of these building blocks gives rise to the precursors of sterols (C30) and carotenoids (C40). The MEP/DOXP pathway is absent in higher animals and fungi, but in green plants the MEP/DOXP and mevalonate pathways co-exist in separate cellular compartments. The MEP/DOXP pathway, operating in the plastids, is responsible for the formation of essential oil monoterpenes and linalyl acetate, some sesquiterpenes, diterpenes, and carotenoids and phytol. The mevalonate pathway, operating in the cytosol, gives rise to triterpenes, sterols, and most sesquiterpenes.

[Modules complete in this genome]
  C10-C20 isoprenoid biosynthesis, bacteria (M00364)
  C5 isoprenoid biosynthesis, non-mevalonate pathway (M00096)

[Related pathways]
  Glycolysis / Gluconeogenesis; Ubiquinone and other terpenoid-quinone biosynthesis; Cysteine and methionine metabolism
